Organism: Tripterygium wilfordii
Source: MapMan bin assignment (PLAZA 5.0) (part 2 of 2)

Transcriptional regulation, continued:
TWI60G0576, TWI36G1712, TWI32G1356, TWI63G1496, TWI74G1139, TWI60G1576, TWI53G1283, TWI59G1191, TWI15G1042, TWI23G0047, TWI36G0824, TWI79G0063, TWI38G1901, TWI60G0750, TWI39G0185, TWI63G1331, TWI39G0011, TWI38G2365, TWI32G1280, TWI09G1143, TWI74G0669, TWI09G0153, TWI56G0267, TWI53G0014, TWI79G1536,
TWI81G0709, TWI56G0445, TWI38G0465, TWI60G1518, TWI18G0107, TWI31G0651, TWI60G1224, TWI12G1174, TWI56G0608, TWI53G0489, TWI73G0009, TWI74G1378, TWI63G0345, TWI14G0116, TWI56G1137, TWI34G1561, TWI73G0097, TWI75G0368, TWI53G0227, TWI18G0096, TWI34G0183, TWI75G0537, TWI74G1130, TWI73G0826, TWI56G1198,
TWI12G0493, TWI53G0063, TWI75G0999, TWI60G0977, TWI75G0661, TWI34G1379, TWI34G0514, TWI56G1229, TWI53G0949, TWI12G0185, TWI60G0291, TWI81G1041, TWI34G1496, TWI31G0796, TWI32G0558, TWI31G0049, TWI81G0162, TWI36G1365, TWI18G0709, TWI14G0480, TWI18G1268, TWI56G1098, TWI31G0592, TWI14G0177, TWI63G0099,
TWI14G0329, TWI74G0489, TWI53G0593, TWI31G1165, TWI38G1965, TWI63G0214, TWI34G1128, TWI15G1036, TWI63G0009, TWI74G1535, TWI60G0452, TWI39G0232, TWI73G0265, TWI12G1175, TWI75G1596, TWI14G0284, TWI59G1027, TWI34G1957, TWI38G1831, TWI36G0995, TWI60G0231, TWI38G2402, TWI38G2222, TWI59G0795, TWI31G0165,
TWI56G0629, TWI53G1938, TWI31G0426, TWI60G1560, TWI39G0106, TWI39G1247, TWI60G1042, TWI32G0325, TWI53G0589, TWI12G1470, TWI73G0244, TWI32G0025, TWI18G0336, TWI74G1315, TWI14G0024, TWI73G0925, TWI09G0540, TWI60G0831, TWI63G0317, TWI63G0629, TWI36G0063, TWI39G0442, TWI32G0961, TWI12G0689, TWI53G1384,
TWI32G0247, TWI60G0686, TWI09G0017, TWI36G1517, TWI18G0286, TWI74G0438, TWI79G0302, TWI18G0664, TWI59G0203, TWI09G1457, TWI53G0800, TWI53G0848, TWI79G0330, TWI23G0295, TWI34G1178, TWI12G1299, TWI12G1002, TWI09G0177, TWI15G0116, TWI73G0450, TWI63G1424, TWI34G0085, TWI74G1035, TWI23G0185, TWI73G0198,
TWI56G0440, TWI31G0918, TWI38G0769, TWI23G0147, TWI34G1554, TWI74G0886, TWI36G1347, TWI56G0811, TWI12G0966, TWI81G0627, TWI38G1309, TWI34G1375, TWI53G1589, TWI56G0519, TWI14G1348, TWI79G0969, TWI12G0910, TWI38G1367, TWI15G0295, TWI75G1522, TWI53G0682, TWI59G0794, TWI60G1062, TWI59G1459, TWI09G0252,
TWI38G0677, TWI38G0442, TWI75G0339, TWI79G1590, TWI34G0286, TWI18G0487, TWI53G1824, TWI79G1210, TWI63G0413, TWI15G1123, TWI53G1484, TWI63G1795, TWI63G0387, TWI34G0929, TWI60G1221, TWI31G0014, TWI23G1327, TWI12G0777, TWI56G0039, TWI12G1460, TWI31G1332, TWI63G1230, TWI14G0040, TWI81G1002, TWI79G1261,
TWI63G0755, TWI56G1195, TWI60G0313, TWI53G0932, TWI38G0259, TWI38G0345, TWI73G0612, TWI38G1791, TWI14G0493, TWI36G1602, TWI39G0861, TWI34G0399, TWI74G0878, TWI34G0144, TWI74G0367, TWI38G0631, TWI36G1057, TWI74G0534, TWI56G0042, TWI75G1105, TWI79G0305, TWI53G0650, TWI31G1206, TWI12G1120, TWI15G0688,
TWI60G0732, TWI23G1235, TWI74G1640, TWI56G0754, TWI09G0324, TWI53G0047, TWI75G0892, TWI60G1310, TWI74G0314, TWI38G0424, TWI23G1142, TWI31G1254, TWI59G1248, TWI32G0773, TWI75G0703, TWI32G0507, TWI38G0256, TWI53G1673, TWI73G0396, TWI36G0459, TWI53G1916, TWI36G1508, TWI77G0949, TWI23G0421, TWI38G1657,
TWI09G1088, TWI56G1350, TWI12G0309, TWI34G0620, TWI14G0006, TWI75G0453, TWI14G0661, TWI34G1381, TWI18G1031, TWI23G0980, TWI23G0085, TWI31G0568, TWI77G0187, TWI14G1092, TWI59G1370, TWI56G0929, TWI15G0421, TWI09G0650, TWI34G1936, TWI79G0915, TWI09G1499, TWI79G1170, TWI39G0948, TWI12G1131, TWI63G1847,
TWI34G1937, TWI15G0195, TWI14G1437, TWI34G0639, TWI38G0576, TWI34G0478, TWI36G0626, TWI77G0084, TWI09G1453, TWI60G1541, TWI60G0753, TWI15G0022, TWI56G1245, TWI77G0784, TWI81G0958, TWI73G0388, TWI59G0592, TWI14G1391, TWI39G1303, TWI34G0488, TWI36G1351, TWI53G0636, TWI63G1264, TWI36G0521, TWI18G1466,
TWI32G0159, TWI31G0488, TWI36G1594, TWI34G0124, TWI60G1046, TWI14G0117, TWI53G2023, TWI15G1209, TWI36G0522, TWI15G0310, TWI38G1865, TWI60G1078, TWI12G0221, TWI63G0165, TWI60G0769, TWI79G0395, TWI34G1117, TWI14G0494, TWI73G0651, TWI14G1408, TWI15G0027, TWI53G0695, TWI63G0536, TWI31G0072, TWI32G0029,
TWI56G1091, TWI31G0140, TWI39G0637, TWI12G0429, TWI75G1607, TWI14G1306, TWI79G1238, TWI81G0411, TWI60G0729, TWI31G1472, TWI09G1285, TWI32G0972, TWI73G0776, TWI15G0252, TWI53G0174, TWI15G0469, TWI23G1024, TWI23G0932, TWI53G0239, TWI32G0715, TWI36G0701, TWI53G0530, TWI59G0416, TWI79G1479, TWI38G1313,
TWI39G1178, TWI38G0622, TWI14G0845, TWI32G0309, TWI14G1406, TWI32G0847, TWI14G0885, TWI18G0356, TWI77G0443, TWI59G0372, TWI14G0614, TWI63G0742, TWI73G1139, TWI79G0861, TWI79G0022, TWI38G0298, TWI75G0287, TWI14G0670, TWI18G1274, TWI79G1737, TWI34G0419, TWI32G0234, TWI39G1187, TWI73G0901, TWI34G0104,
TWI14G0305, TWI38G2344, TWI09G1253, TWI18G0676, TWI39G1157, TWI53G0016, TWI73G1154, TWI36G1427, TWI12G0579, TWI12G0388, TWI31G0847, TWI32G0775, TWI56G0455, TWI79G1218, TWI74G1041, TWI14G1338, TWI59G1349, TWI75G0295, TWI53G1228, TWI60G0649, TWI23G0137, TWI60G0619, TWI32G0771, TWI15G1092, TWI31G1259,
TWI36G0162, TWI14G0847, TWI31G0894, TWI14G0001, TWI34G0296, TWI32G1266, TWI74G0210, TWI09G0754, TWI63G1709, TWI63G1458, TWI73G0085, TWI79G1435, TWI75G0900, TWI15G0879, TWI63G0050, TWI38G1360, TWI75G1804, TWI81G0916, TWI77G0431, TWI63G0369, TWI60G0858, TWI79G0323, TWI32G0356, TWI73G0918, TWI73G0855,
TWI73G1257, TWI73G0729, TWI23G1028, TWI75G0414, TWI73G1113, TWI14G1290, TWI34G0306, TWI39G0191, TWI56G0513, TWI12G1277, TWI74G0050, TWI73G1009, TWI38G1440, TWI53G0645, TWI31G0557, TWI31G0952, TWI38G2146, TWI23G1161, TWI12G0467, TWI56G0041, TWI38G0166, TWI81G0610, TWI14G0934, TWI56G1316, TWI75G1398,
TWI34G0199, TWI79G0443, TWI36G1207, TWI38G0721, TWI56G1319, TWI60G0008, TWI60G1004, TWI09G0760, TWI31G0473, TWI34G0135, TWI34G0422, TWI09G0307, TWI34G0738, TWI53G1027, TWI18G0447, TWI73G0931, TWI79G1095, TWI60G1573, TWI12G0571, TWI53G0011, TWI73G1102, TWI12G1207, TWI15G1016, TWI32G1078, TWI81G0876,
TWI38G1419, TWI79G0392, TWI59G0399, TWI63G1315, TWI74G1017, TWI79G1418, TWI32G1105, TWI31G0411, TWI73G1097, TWI14G0427, TWI15G1182, TWI36G1117, TWI79G0206, TWI32G0216, TWI34G1873, TWI77G0627, TWI12G1437, TWI31G1132, TWI31G0100, TWI75G1497, TWI38G0540, TWI77G0022, TWI34G0949, TWI63G1573, TWI73G0567,
TWI63G1394, TWI14G1188, TWI14G1043, TWI77G0091, TWI18G0638, TWI53G0559, TWI56G1247, TWI39G1043, TWI36G0920, TWI53G0056, TWI09G1012, TWI53G1959, TWI75G1201, TWI12G1444, TWI18G0623, TWI15G1175, TWI59G0223, TWI38G0251, TWI59G0726, TWI81G0099, TWI63G0521, TWI60G0257, TWI18G0317, TWI23G1170, TWI73G0397,
TWI14G1374, TWI31G0500, TWI38G0684, TWI23G1145, TWI74G0208, TWI53G0757, TWI36G0743, TWI59G0670, TWI09G0088, TWI32G0767, TWI75G1516, TWI12G0196, TWI15G0493, TWI63G0656, TWI09G1331, TWI14G1132, TWI31G0866, TWI39G0186, TWI14G0979, TWI36G0448, TWI15G0132, TWI14G1015, TWI39G0110, TWI31G0438, TWI53G1920,
TWI34G1876, TWI34G1501, TWI34G0834, TWI63G1446, TWI77G0062, TWI09G0285, TWI18G0306, TWI81G0866, TWI18G0621, TWI32G0445, TWI14G0444, TWI14G0890, TWI75G0561, TWI56G0569, TWI73G0126, TWI59G0408, TWI23G1104, TWI36G1767, TWI56G0308, TWI12G0381, TWI12G0299, TWI81G0837, TWI34G0702, TWI75G0775, TWI79G0758,
TWI36G1357, TWI59G1079, TWI23G0781, TWI12G1108, TWI63G1341, TWI38G1541, TWI60G0462, TWI12G0268, TWI53G0778, TWI60G1286, TWI53G1516, TWI31G0936, TWI34G0759, TWI53G0166, TWI79G1689, TWI23G0214, TWI75G0645, TWI59G1138, TWI60G1381, TWI53G0216, TWI56G0092, TWI79G1784, TWI14G0491, TWI34G0895, TWI74G1229,
TWI09G1027, TWI38G0402, TWI75G0904, TWI15G0313, TWI63G1592, TWI63G0579, TWI73G0773, TWI53G0090, TWI12G0039, TWI73G0107, TWI18G0322, TWI75G0488, TWI39G0280, TWI12G0563, TWI31G0969, TWI14G1167, TWI09G1444, TWI31G0318, TWI75G1131, TWI34G0582, TWI38G2395, TWI34G1907, TWI15G0437, TWI63G1339, TWI59G0783,
TWI74G0856, TWI15G0942, TWI63G1542, TWI56G1408, TWI79G0859, TWI31G0617, TWI79G1629, TWI75G1740, TWI38G0282, TWI79G0479, TWI60G0593, TWI15G0036, TWI81G0881, TWI74G1604, TWI79G1449, TWI38G2334, TWI38G1329, TWI36G0311, TWI59G0047, TWI31G0139, TWI18G0872, TWI74G0276, TWI59G0582, TWI63G0324, TWI63G0668,
TWI75G1354, TWI14G0831, TWI74G1515, TWI75G0079, TWI56G0557, TWI15G0874, TWI74G1001, TWI59G0337, TWI36G1501, TWI60G0399, TWI12G0077, TWI14G0720, TWI31G0270, TWI18G1219, TWI60G1265, TWI15G0093, TWI15G0861, TWI63G0752, TWI31G0727, TWI09G0299, TWI75G1626, TWI79G0756, TWI77G0868, TWI56G0928, TWI53G0787,
TWI32G0562, TWI14G1421, TWI34G0309, TWI34G0519, TWI15G0973, TWI18G1169, TWI23G1140, TWI38G2231, TWI18G1009, TWI14G0925, TWI73G0751, TWI60G0986, TWI34G1237, TWI74G1193, TWI36G0705, TWI73G0436, TWI34G0993, TWI60G1114, TWI34G0283, TWI38G0324, TWI56G0207, TWI63G1299, TWI59G0354, TWI79G0541, TWI34G1945,
TWI73G0475, TWI32G0161, TWI32G1232, TWI39G0918, TWI09G1563, TWI14G0033, TWI77G0046, TWI75G1762, TWI23G1234, TWI74G1052, TWI34G0147, TWI79G0946, TWI63G0417, TWI63G0109, TWI12G0465, TWI18G0988, TWI77G0006, TWI09G1104, TWI63G0520, TWI75G1249, TWI60G0917, TWI15G1179, TWI60G0642, TWI60G0454, TWI12G0929,
TWI81G0910, TWI74G0161, TWI60G0771, TWI38G1983, TWI77G0764, TWI81G0950, TWI31G0284, TWI74G1564, TWI73G0321, TWI60G1534, TWI15G0381, TWI56G0973, TWI79G0282, TWI34G1314, TWI31G1384, TWI63G1089, TWI38G1069, TWI14G0546, TWI73G0603, TWI79G1030, TWI79G0454, TWI23G0838, TWI38G0844, TWI09G0641, TWI74G1682,
TWI53G1921, TWI60G1419, TWI15G1180, TWI60G1285, TWI32G0684, TWI63G0621, TWI60G1413, TWI79G1738, TWI14G0633, TWI15G1122, TWI14G0721, TWI18G0486, TWI63G1425, TWI31G0433, TWI36G0395, TWI75G1359, TWI15G1178, TWI23G1013, TWI32G1282, TWI14G0931, TWI77G0512, TWI77G0340, TWI63G0769, TWI14G0958, TWI74G1634,
TWI73G0165, TWI09G1437, TWI74G0901, TWI77G0963, TWI15G0941, TWI75G0738, TWI36G0426, TWI18G1425, TWI56G0187, TWI23G0560, TWI77G0228, TWI59G0241, TWI38G0603, TWI79G0030, TWI38G1011, TWI79G1174, TWI14G0951, TWI63G0915, TWI53G1128, TWI09G1461, TWI60G1309, TWI53G2142, TWI09G0583, TWI79G0098, TWI15G0653,
TWI31G1014, TWI56G0398, TWI32G0238, TWI39G0986, TWI09G1462, TWI81G1068, TWI59G1477, TWI18G0622, TWI56G0706, TWI75G0491, TWI63G1479, TWI81G0608, TWI34G1161, TWI34G0651, TWI32G0588, TWI53G0716, TWI75G0098, TWI81G0540, TWI36G1142, TWI81G0072, TWI23G0392, TWI34G0244, TWI39G0017, TWI63G0304, TWI59G0602,
TWI14G0942, TWI12G0604, TWI31G0590, TWI14G0285, TWI31G0961, TWI12G0165, TWI60G1016, TWI18G0415, TWI73G0426, TWI59G1168, TWI32G0434, TWI60G1131, TWI12G1090, TWI18G1177, TWI32G0269, TWI23G0409, TWI14G0423, TWI18G0018, TWI34G1604, TWI09G0529, TWI75G0791, TWI73G0536, TWI23G0174, TWI81G0302, TWI14G0883,
TWI23G0051, TWI15G0394, TWI36G1217, TWI74G0155, TWI38G2302, TWI38G1625, TWI31G0409, TWI60G1542, TWI39G0866, TWI39G0513, TWI32G1001, TWI38G0826, TWI53G0192, TWI79G1028, TWI34G2027, TWI81G0180, TWI36G0496, TWI31G1092, TWI79G0727, TWI38G2394, TWI38G2016, TWI75G1586, TWI74G1379, TWI14G0029, TWI39G0282,
TWI14G1133, TWI77G0684, TWI60G1343, TWI34G1213, TWI15G1109, TWI34G0767, TWI56G0205, TWI14G0018, TWI75G1803, TWI79G1512, TWI09G0412, TWI75G0671, TWI12G1336, TWI81G0255, TWI15G0440, TWI81G0301, TWI74G1292, TWI75G0728, TWI18G0430, TWI73G1270, TWI09G1385, TWI09G0341, TWI79G0538, TWI74G1260, TWI36G1574,
TWI77G0722, TWI79G1702, TWI15G0072, TWI60G0436, TWI53G1207, TWI38G2262, TWI34G0270, TWI56G0472, TWI12G0834, TWI81G0152, TWI34G1832, TWI75G1667, TWI32G0208, TWI14G0250, TWI53G1518, TWI32G0924, TWI34G1109, TWI39G1194, TWI53G0691, TWI53G1110, TWI23G1012, TWI32G0218, TWI60G0306, TWI36G1130, TWI12G0229,
TWI34G0761, TWI53G0969, TWI34G1731, TWI79G1322, TWI18G1044, TWI59G0443, TWI73G0409, TWI14G0963, TWI60G1709, TWI53G2124, TWI75G1817, TWI56G0539, TWI38G1869, TWI73G0247, TWI14G0067, TWI14G0317, TWI79G1376, TWI75G1246, TWI74G0191, TWI63G1792, TWI73G0664, TWI34G1575, TWI59G0312, TWI34G0429, TWI79G0522,
TWI75G0844, TWI81G0348, TWI56G0948, TWI34G1170, TWI56G1419, TWI15G0729, TWI79G1152, TWI34G0020, TWI53G1317, TWI73G0689, TWI36G0842, TWI34G0236, TWI14G0797, TWI60G0347, TWI75G1897, TWI38G2026, TWI77G0119, TWI12G1239, TWI60G1435, TWI36G1176, TWI60G0987, TWI75G1309, TWI79G1767, TWI38G1757, TWI14G0496,
TWI31G0820, TWI31G0740, TWI39G0906, TWI73G0633, TWI56G0739, TWI53G1424, TWI14G0673, TWI81G0749, TWI18G0816, TWI75G1801, TWI53G1544, TWI39G0406, TWI59G0590, TWI74G0002, TWI81G1017, TWI53G0696, TWI79G0916, TWI38G2270, TWI77G0305, TWI79G1065, TWI79G0263, TWI32G0444, TWI63G0676, TWI34G0157, TWI59G0856,
TWI81G0019, TWI12G0724, TWI53G0584, TWI60G0301, TWI36G1773, TWI32G0060, TWI59G0646, TWI79G0336, TWI14G0420, TWI63G1309, TWI31G0630, TWI38G0852, TWI73G0470, TWI36G0504, TWI34G0896, TWI34G1302, TWI31G0155, TWI77G0183, TWI81G1013, TWI14G0388, TWI53G2064, TWI09G0882, TWI53G1362, TWI63G0657, TWI14G0407,
TWI59G1103, TWI23G0294, TWI36G0531, TWI60G1331, TWI53G0507, TWI38G0447, TWI59G0269, TWI73G0267, TWI39G0641, TWI59G1052, TWI39G0653, TWI23G0752, TWI56G0953, TWI59G0151, TWI79G0170, TWI09G0468, TWI18G0859, TWI23G0192, TWI53G0796, TWI79G0711, TWI36G0516, TWI79G0060, TWI75G0780, TWI15G0445, TWI60G0236,
TWI81G0193, TWI60G1645, TWI34G1230, TWI09G0002, TWI36G0579, TWI32G1061, TWI34G0623, TWI59G0210, TWI23G1033, TWI12G0771, TWI38G0018, TWI53G0700, TWI73G1160, TWI23G0325, TWI09G0389, TWI31G0025, TWI73G0036, TWI74G1153, TWI32G0957, TWI53G1982, TWI36G1759, TWI56G0907, TWI38G0942, TWI09G0748, TWI14G0289,
TWI38G0292, TWI23G0362, TWI34G0794, TWI74G0350, TWI09G0722, TWI14G1020, TWI18G0774, TWI23G1119, TWI56G0294, TWI75G1059, TWI39G0155, TWI36G1750, TWI60G0959, TWI79G1501, TWI38G1835, TWI74G1607, TWI12G0854, TWI74G1359, TWI14G0800, TWI23G0922, TWI12G1454, TWI60G0685, TWI12G0520, TWI23G0012, TWI15G1093,
TWI74G1239, TWI18G0832, TWI79G0199, TWI74G0435, TWI74G1424, TWI14G0948, TWI74G0537, TWI59G0117, TWI09G0357, TWI56G1474, TWI14G0214, TWI63G0779, TWI79G1685, TWI73G0501, TWI34G1613, TWI74G0433, TWI74G1247, TWI31G0028, TWI74G1200, TWI56G1444, TWI09G0374, TWI36G1518, TWI53G1588, TWI74G1410, TWI31G1262,
TWI60G1271, TWI74G1578, TWI53G1195, TWI75G1152, TWI18G0335, TWI34G0815, TWI75G0149, TWI75G0520, TWI09G0608, TWI38G1196, TWI74G0323, TWI60G1407, TWI39G0029, TWI75G1106, TWI14G0217, TWI60G0659, TWI09G0938, TWI15G0233, TWI32G0160, TWI38G0877, TWI38G0924, TWI09G1142, TWI79G0493, TWI32G1041, TWI14G0578,
TWI36G1205, TWI74G0904, TWI18G0819, TWI59G0807, TWI15G1218, TWI34G1600, TWI56G1233, TWI53G0901, TWI34G1208, TWI18G0258, TWI75G0812, TWI14G1060, TWI36G1002, TWI23G0446, TWI38G1641, TWI34G1195, TWI74G1620, TWI79G1494, TWI34G0989, TWI15G0117, TWI79G1620, TWI79G1748, TWI14G1397, TWI34G0441, TWI32G1130,
TWI09G1401, TWI75G1598, TWI63G0260, TWI75G1011, TWI12G1411, TWI39G0267, TWI53G1523, TWI63G1187, TWI77G0779, TWI60G1550, TWI38G1531, TWI74G0286, TWI14G0694, TWI77G0975, TWI15G0913, TWI31G0523, TWI74G1120, TWI32G1125, TWI31G0571, TWI32G1318, TWI15G1119, TWI59G0363, TWI38G0634, TWI14G0041, TWI36G0876,
TWI12G1183, TWI81G0030, TWI36G1395, TWI53G1058, TWI63G1546, TWI34G1504, TWI39G0381, TWI79G0296, TWI14G0475, TWI60G0308, TWI56G0247, TWI38G0071, TWI79G0107, TWI23G1095, TWI38G1294, TWI74G1412, TWI56G1033, TWI75G1894, TWI53G0346, TWI39G0813, TWI63G0072, TWI74G0836, TWI56G0359, TWI23G1060, TWI18G1112,
TWI23G0829, TWI14G0197, TWI31G0504, TWI18G0578, TWI53G0680, TWI59G0611, TWI79G1764, TWI15G0043, TWI12G0589, TWI60G0700, TWI09G0969, TWI23G0159, TWI59G1230, TWI59G0121, TWI23G1030, TWI53G1327, TWI79G1075, TWI63G1478, TWI81G0246, TWI09G0287, TWI60G0907, TWI23G0921, TWI31G0386, TWI09G1538, TWI59G0565,
TWI81G0501, TWI53G0835, TWI53G1998, TWI59G0153, TWI56G1251, TWI59G0671, TWI73G0441, TWI74G0342, TWI53G0140, TWI23G0056, TWI75G0874, TWI53G0773, TWI31G1491, TWI63G1570, TWI63G0206, TWI09G1477, TWI36G1194, TWI14G0529, TWI36G1368, TWI34G0788, TWI18G1063, TWI59G0106, TWI53G0245, TWI73G0897, TWI14G1269,
TWI38G0572, TWI36G0397, TWI53G0950, TWI60G1056, TWI31G0197, TWI59G0002, TWI79G0462, TWI60G0447, TWI79G0920, TWI73G0498, TWI09G0097, TWI79G0956, TWI15G0947, TWI34G2023, TWI63G0388, TWI09G0125, TWI79G0773, TWI75G1778, TWI32G0541, TWI09G1496, TWI23G0577, TWI12G0123, TWI31G0282, TWI23G0773, TWI32G0947,
TWI18G1000, TWI75G1872, TWI15G1181, TWI60G0993, TWI38G1427, TWI38G0811, TWI60G1396, TWI79G0938, TWI31G0238, TWI38G0995, TWI39G0123, TWI74G0434, TWI36G1261, TWI36G0047, TWI31G0728, TWI56G1180, TWI53G0362, TWI34G0717, TWI38G1742, TWI15G1248, TWI56G0971, TWI39G0047, TWI14G0618, TWI59G0998, TWI34G0899,
TWI77G0366, TWI38G2151, TWI79G1072, TWI31G0204, TWI32G1028, TWI53G0019, TWI60G1718, TWI15G1143, TWI38G0262, TWI60G0784, TWI23G1091, TWI39G0183, TWI14G0396, TWI38G0954, TWI09G1450, TWI38G2251, TWI59G0021, TWI23G0182, TWI09G1352, TWI38G1698, TWI15G0886, TWI77G1004, TWI12G0291, TWI63G0959, TWI77G0710,
TWI73G0440, TWI60G0997, TWI81G0753, TWI34G1846, TWI60G0216, TWI53G1653, TWI12G1421, TWI74G0126, TWI34G1493, TWI59G0423, TWI14G0723, TWI12G0404, TWI36G0312, TWI15G0592, TWI36G0270, TWI53G0820, TWI38G1623, TWI34G1863, TWI56G1432, TWI56G0987, TWI31G1281, TWI56G0790, TWI38G1737, TWI73G0585, TWI39G0563,
TWI79G1213, TWI18G0648, TWI79G0331, TWI77G1001, TWI09G0243, TWI36G1265, TWI31G0707, TWI38G1919, TWI75G0535, TWI18G1413, TWI56G0004, TWI79G0167, TWI63G0712, TWI73G0395, TWI23G0999, TWI18G0064, TWI31G0973, TWI60G0553, TWI53G0309

Organelle machinery (88):
TWI09G0378, TWI09G0628, TWI09G1371, TWI12G1352, TWI14G0052, TWI14G0416, TWI14G0565, TWI14G0689, TWI14G0873, TWI14G0935, TWI15G0191, TWI15G0404, TWI15G0555, TWI15G0778, TWI15G0983, TWI15G1144, TWI18G0256, TWI18G1070, TWI23G0329, TWI23G0525, TWI23G0839, TWI23G0930, TWI23G1148, TWI31G0045, TWI31G1015,
TWI32G0575, TWI32G0698, TWI32G0836, TWI32G0958, TWI34G0346, TWI36G0367, TWI36G1174, TWI36G1253, TWI36G1400, TWI38G0619, TWI38G0956, TWI38G1051, TWI38G1305, TWI38G2317, TWI39G0006, TWI39G0040, TWI39G0830, TWI53G0403, TWI53G0688, TWI53G0813, TWI53G1079, TWI53G1551, TWI53G1972, TWI53G2044, TWI53G2048,
TWI56G1326, TWI59G0015, TWI59G0181, TWI59G0596, TWI59G0610, TWI59G0648, TWI59G0656, TWI59G0925, TWI59G1111, TWI59G1392, TWI59G1404, TWI60G0079, TWI60G0695, TWI60G1049, TWI60G1100, TWI60G1720, TWI63G1081, TWI63G1583, TWI63G1685, TWI73G0034, TWI73G0282, TWI73G0594, TWI73G0822, TWI73G1267, TWI74G0485,
TWI74G0694, TWI74G0988, TWI74G1262, TWI74G1553, TWI75G0004, TWI75G0734, TWI75G0928, TWI75G1337, TWI75G1604, TWI75G1874, TWI79G0180, TWI79G0292, TWI79G1773

MapMan bin: RNA biosynthesis
Identifier: 15
Child terms with annotated genes: RNA biosynthesis > DNA-dependent RNA polymerase (Pol) complexes (38); RNA biosynthesis > RNA polymerase I-dependent transcription (11); RNA biosynthesis > RNA polymerase II-dependent transcription (209); RNA biosynthesis > RNA polymerase III-dependent transcription (25); RNA biosynthesis > transcriptional regulation (2619); RNA biosynthesis > organelle machinery (88)
